MapMan bin: Lipid metabolism > lipid degradation > fatty acid degradation > glyoxylate cycle > malate synthase
Species: Selaginella moellendorffii
Database: MapMan bin assignment (PLAZA 5.0)
Identifier: 5.7.3.6.4
Parent bin: Lipid metabolism > lipid degradation > fatty acid degradation > glyoxylate cycle

Genes assigned to this bin (1):
- SMO367G0555
